Carbohydrate-active enzymes of one genome, by CAZy family (locus or protein name [GenBank protein]).
Glycoside Hydrolases (GH) in 4 proteins; GlycosylTransferases (GT) in 8 proteins; Carbohydrate Esterases (CE) in 1 proteins

GH3 (2): CD16_04750 (fragment) [ALK07594.1]; CD16_05720 (fragment) [QGA30539.1]
GH24 (1): CD16_04685 [ALK07584.1]
GH103 (1): CD16_00885 [ALK07751.2]
GT2+GT2 (1): CD16_04000 [ALK07460.1]
GT4 (1): CD16_01550 [ALK07059.1]
GT19 (1): CD16_02160 [ALK07161.1]
GT25 (1): CD16_04970 [ALK07632.1]
GT28 (1): CD16_04885 [ALK07617.1]
GT30 (1): CD16_01355 [ALK07027.1]
GT51 (1): CD16_02255 [ALK07773.2]
GT119 (1): CD16_04890 [ALK07618.1]
CE11 (1): CD16_05240 [ALK07682.1]

Together, these records describe Candidatus Liberibacter asiaticus A4.